Organism: Clostridium acetobutylicum ATCC 824, genome GCF_000008765.1 (Clostridia); 3 of 4 orthologous groups of one pathway present.

- SerA, Phosphoglycerate dehydrogenase (COG0111; EC 1.1.1.95): CA_RS00100 (WP_010963344.1, 305 aa), CA_RS00495 (WP_010963416.1, 318 aa), CA_RS02075 (WP_010963687.1, 315 aa)
  (2R)-3-phosphoglycerate + NAD(+) = 3-phosphooxypyruvate + NADH + H(+)
- SerB, Phosphoserine phosphatase (COG0560; EC 3.1.3.3): CA_RS01465 (WP_010963586.1, 247 aa), CA_RS11445 (WP_010965525.1, 213 aa)
  (1) O-phospho-L-serine + H2O = L-serine + phosphate. (2) O-phospho-D-serine + H2O = D-serine + phosphate
- GlyA, Glycine/serine hydroxymethyltransferase (COG0112; EC 2.1.2.1): CA_RS11625 (WP_010965562.1, 411 aa)
  (6R)-5,10-methylene-5,6,7,8-tetrahydrofolate + glycine + H2O = (6S)-5,6,7,8-tetrahydrofolate + L-serine
Not found in this genome: SerC (COG1932)

Pathway or system: Serine biosynthesis.
